beta-Alanine metabolism in Aeromonas bestiarum
Subsystem of Aeromonas_bestiarum_S9_bc9__testmultiplegenomes_RAST_fbamodel_SEED_model (TheMEMOLab/SalmonMicrobialGenomeAtlas_SMGA), a genome-scale metabolic model of Aeromonas bestiarum. It holds 4 reactions and 7 genes.
The model file names no subsystems; reactions are grouped by the subsystem or pathway that their identifiers have in BiGG, VMH, KEGG or MetaCyc, so a group may be only a fragment of its pathway.

1. 3 Oxopropanoate NAD plus oxidoreductase decarboxylating CoA acetylating, EC 1.2.1.18, 1.2.1.27
   NAD + CoA + 3-Oxopropanoate ⇌ NADH + CO2 + Acetyl-CoA  (cytosol_0)
   Genes: Aeromonas_bestiarum_S9_bc9__testmultiplegenomes.RAST.CDS.1548

2. L-Alanine:3-oxopropanoate aminotransferase, EC 2.6.1.18
   L-Alanine + 3-Oxopropanoate ⇌ Pyruvate + beta-Alanine  (cytosol_0)
   Genes: Aeromonas_bestiarum_S9_bc9__testmultiplegenomes.RAST.CDS.3460 or Aeromonas_bestiarum_S9_bc9__testmultiplegenomes.RAST.CDS.3809

3. 3 aminopropanal NAD plus oxidoreductase, EC 1.2.1.-, 1.2.1.19, 1.2.1.3
   NADH + 2 H+ + beta-Alanine ⇌ H2O + NAD + 3-Aminopropanal  (cytosol_0)
   Genes: Aeromonas_bestiarum_S9_bc9__testmultiplegenomes.RAST.CDS.3462 or Aeromonas_bestiarum_S9_bc9__testmultiplegenomes.RAST.CDS.2372 or Aeromonas_bestiarum_S9_bc9__testmultiplegenomes.RAST.CDS.2042

4. Pantoate beta alanine ligase AMP forming, EC 6.3.2.1
   ATP + beta-Alanine + Pantoate → PPi + AMP + 2 H+ + PAN  (cytosol_0)
   Genes: Aeromonas_bestiarum_S9_bc9__testmultiplegenomes.RAST.CDS.4438

Genes: Aeromonas_bestiarum_S9_bc9__testmultiplegenomes.RAST.CDS.1548, Aeromonas_bestiarum_S9_bc9__testmultiplegenomes.RAST.CDS.3460, Aeromonas_bestiarum_S9_bc9__testmultiplegenomes.RAST.CDS.3809, Aeromonas_bestiarum_S9_bc9__testmultiplegenomes.RAST.CDS.3462, Aeromonas_bestiarum_S9_bc9__testmultiplegenomes.RAST.CDS.2372, Aeromonas_bestiarum_S9_bc9__testmultiplegenomes.RAST.CDS.2042, Aeromonas_bestiarum_S9_bc9__testmultiplegenomes.RAST.CDS.4438